A KEGG organism pathway
Organism: Embiotoca jacksoni (black perch) (Eukaryotes > Animals > Fishes > other Teleostei)
Genes are placed on KEGG's reference pathway by orthology. The organism may not use every step.

Genes:
eif2s1b (138205581): translation initiation factor 2 subunit 1 [K03237]
eif2s2 (138192666): translation initiation factor 2 subunit 2 [K03238]
eif2b1 (138208129): translation initiation factor eIF-2B subunit alpha [K03239]
eif2b5 (138207346): translation initiation factor eIF-2B subunit epsilon [K03240]
eif2b3 (138202931): translation initiation factor eIF-2B subunit gamma [K03241]
eif2s3 (138193881): translation initiation factor 2 subunit 3 [K03242]
eif2b4 (138193803): translation initiation factor eIF-2B subunit delta [K03680]
eif2b2 (138193809): translation initiation factor eIF-2B subunit beta [K03754]
hspa9 (138211145): molecular chaperone DnaK [K04043]
hspd1 (138215293): (RefSeq) 60 kDa heat shock protein, mitochondrial [K04077; EC 5.6.1.7]
hsp90aa1.2 (138203549): heat shock protein 90, alpha (cytosolic), class A member 1, tandem duplicate 2 [K04079]
hsp90aa1.1 (138203550): heat shock protein HSP 90-alpha 1 [K04079]
hsp90ab1 (138213268): heat shock protein HSP 90-beta [K04079]
atf4b (138198294): cyclic AMP-dependent transcription factor ATF-4 [K04374]
atf4a (138208874): cyclic AMP-dependent transcription factor ATF-4 [K04374]
ddit3 (138196679): DNA damage-inducible transcript 3 [K04452]
hdr (138208408): tumor necrosis factor receptor superfamily member 10A/B [K04722]
138209495: tumor necrosis factor receptor superfamily member 10A/B [K04722]
138200086: serine\/threonine-protein phosphatase PP1-beta catalytic subunit-like [K06269; EC 3.1.3.16]
ppp1cab (138202000): (RefSeq) protein phosphatase 1, catalytic subunit, alpha isozyme b [K06269; EC 3.1.3.16]
138204027: LOW QUALITY PROTEIN: serine\/threonine-protein phosphatase PP1-beta catalytic subunit-like [K06269; EC 3.1.3.16]
138205674: serine\/threonine-protein phosphatase PP1-beta catalytic subunit-like isoform X1 [K06269; EC 3.1.3.16]
ppp1caa (138207787): (RefSeq) protein phosphatase 1, catalytic subunit, alpha isozyme a [K06269; EC 3.1.3.16]
ppp1cc (138208357): (RefSeq) serine\/threonine-protein phosphatase PP1-gamma catalytic subunit A isoform X1 [K06269; EC 3.1.3.16]
mtor (138192676): (RefSeq) serine\/threonine-protein kinase mTOR isoform X1 [K07203; EC 2.7.11.1]
rptor (138209491): regulatory associated protein of mTOR [K07204]
138199655: glutathione-specific gamma-glutamylcyclotransferase 1-like [K07232; EC 4.3.2.7]
chac1 (138203540): (RefSeq) glutathione-specific gamma-glutamylcyclotransferase 1 [K07232; EC 4.3.2.7]
chac2 (138204828): (RefSeq) putative glutathione-specific gamma-glutamylcyclotransferase 2 [K07232; EC 4.3.2.7]
mlst8 (138202183): target of rapamycin complex subunit LST8 [K08266]
138195310: DNA-damage-inducible transcript 4 [K08270]
ddit4 (138201872): DNA-damage-inducible transcript 4 [K08270]
138194096: GABA(A) receptor-associated protein [K08341]
gabarapl2 (138205945): gamma-aminobutyric acid receptor-associated protein-like 2 [K08341]
138210567: GABA(A) receptor-associated protein [K08341]
138213875: GABA(A) receptor-associated protein [K08341]
lonp1 (138199098): (RefSeq) lon protease homolog, mitochondrial isoform X1 [K08675; EC 3.4.21.53]
eif2ak3 (138205097): (RefSeq) eukaryotic translation initiation factor 2-alpha kinase 3 [K08860; EC 2.7.11.1]
hspa5 (138211661): (RefSeq) endoplasmic reticulum chaperone BiP [K09490; EC 5.6.1.10]
telo2 (138202074): telomere length regulation protein [K11137]
akt1s1 (138207797): proline-rich AKT1 substrate 1 [K16184]
eif2ak1 (138202164): (RefSeq) eukaryotic translation initiation factor 2-alpha kinase 1 isoform X1 [K16194; EC 2.7.11.1]
138195533: interferon-induced, double-stranded RNA-activated protein kinase-like [K16195; EC 2.7.11.1]
eif2ak4 (138199809): (RefSeq) eIF-2-alpha kinase GCN2 isoform X1 [K16196; EC 2.7.11.1]
138206315: protein phosphatase 1 regulatory subunit 15B [K17558]
ppp1r15b (138214073): protein phosphatase 1 regulatory subunit 15B [K17558]
trib3 (138198561): tribbles homolog 3 [K19518]
grb10b (138194468): growth factor receptor-bound protein 10 [K20064]
138214594: growth factor receptor-bound protein 10 [K20064]
deptor (138194429): DEP domain-containing mTOR-interacting protein [K20402]
138203511: DEP domain-containing mTOR-interacting protein [K20402]
tti1 (138193302): TELO2-interacting protein 1 [K20403]
fgf21 (138202047): fibroblast growth factor 21 [K22429]
chchd2 (138197302): coiled-coil-helix-coiled-coil-helix domain-containing protein 2 [K22758]
chchd10 (138213698): coiled-coil-helix-coiled-coil-helix domain-containing protein 10 [K22759]
oma1 (138198871): metalloendopeptidase OMA1, mitochondrial [K23010; EC 3.4.24.-]

Name of this pathway: Integrated stress response (ISR) signaling pathway - Embiotoca jacksoni (black perch)
KEGG pathway eja04156
Class: Cellular Processes > Cell growth and death
